MapMan bin: Amino acid metabolism > biosynthesis > aspartate family > aspartate-derived amino acids > methionine > salvage pathway > methylthioribose-1-phosphate isomerase (MTI)
Species: Zea mays
Database: MapMan bin assignment (PLAZA 5.0)
Identifier: 4.1.2.2.6.4.3
Parent bin: Amino acid metabolism > biosynthesis > aspartate family > aspartate-derived amino acids > methionine > salvage pathway

Genes assigned to this bin (1):
- IDI2 (Methylthioribose-1-phosphate isomerase)
